EMBL GEMs Microbacterium foliorum DSM 12966: Folate Metabolism
Organism: Microbacterium foliorum DSM 12966
11 reactions and 9 genes.
The model file names no subsystems; reactions are grouped by the subsystem or pathway that their identifiers have in BiGG, VMH, KEGG or MetaCyc, so a group may be only a fragment of its pathway.

1. Folate reductase (FOLR2), EC 1.5.1.3
   Nicotinamide adenine dinucleotide phosphate - reduced + Folate -> 7,8-Dihydrofolate + Nicotinamide adenine dinucleotide phosphate  (cytosol)
   Genes: DXT68_RS07020

2. Glycolaldehyde dehydrogenase (GCALDD), EC 1.2.1.21
   Glycolaldehyde + H2O + Nicotinamide adenine dinucleotide -> Glycolate + 2 H+ + Nicotinamide adenine dinucleotide - reduced  (cytosol)
   Genes: hpaE

3. 2-amino-4-hydroxy-6-hydroxymethyldihydropteridine diphosphokinase (HPPK)
   ATP + 2 Amino 4 hydroxy 6 hydroxymethyl 7 8 dihydropteridine -> AMP + H+ + 2 Amino 4 hydroxy 6 hydroxymethyl 7 8 dihydropteridine diphosphate  (cytosol)
   Genes: folK

4. Dihydropteroate synthase (FOLD3), EC 2.5.1.15
   4-Aminobenzoate + 2 Amino 4 hydroxy 6 hydroxymethyl 7 8 dihydropteridine diphosphate -> Dihydropteroate + Diphosphate  (cytosol)
   Genes: folK or folP

5. Aminomethyltransferase (FOMETRi), EC 2.1.2.10
   5-Formyltetrahydrofolate + H+ -> H2O + 5,10-Methenyltetrahydrofolate  (cytosol)
   Genes: DXT68_RS12150 or DXT68_RS05620

6. Methenyltetrahydrofolate cyclohydrolase (MTHFC), EC 3.5.4.9
   H2O + 5,10-Methenyltetrahydrofolate <-> 10-Formyltetrahydrofolate + H+  (cytosol)
   Genes: DXT68_RS04765

7. Formyltetrahydrofolate deformylase (FTHFD), EC 3.5.1.10
   10-Formyltetrahydrofolate + H2O -> Formate + H+ + 5,6,7,8-Tetrahydrofolate  (cytosol)
   Genes: purU

8. Glycine Cleavage System (GLYCL), EC 2.1.2.10
   Glycine + Nicotinamide adenine dinucleotide + 5,6,7,8-Tetrahydrofolate -> CO2 + 5,10-Methylenetetrahydrofolate + Nicotinamide adenine dinucleotide - reduced + Ammonium  (cytosol)
   Genes: gcvH

9. Methylenetetrahydrofolate dehydrogenase (NADP) (MTHFD), EC 1.5.1.5
   5,10-Methylenetetrahydrofolate + Nicotinamide adenine dinucleotide phosphate <-> 5,10-Methenyltetrahydrofolate + Nicotinamide adenine dinucleotide phosphate - reduced  (cytosol)
   Genes: DXT68_RS04765

10. Tetrahydrofolate aminomethyltransferase (THFAT), EC 2.1.2.10
   H2O + 5,10-Methenyltetrahydrofolate -> 5-Formyltetrahydrofolate + H+  (cytosol)

11. Methylenetetrahydrofolate dehydrogenase  NAD (MTHFD2i), EC 1.5.1.15
   5,10-Methylenetetrahydrofolate + Nicotinamide adenine dinucleotide -> 5,10-Methenyltetrahydrofolate + Nicotinamide adenine dinucleotide - reduced  (cytosol)
   Genes: DXT68_RS04765

Genes: folK, folP, DXT68_RS07020, DXT68_RS12150, DXT68_RS05620, purU, hpaE, gcvH, DXT68_RS04765